Biotin biosynthesis in Phenylobacterium hankyongense

Class: Cofactor biosynthesis. Proteins placed by automatic annotation (unreviewed entries).

Sub-pathway: 7,8-diaminononanoate from 8-amino-7-oxononanoate (SAM route)
Step 1 of 1: adenosylmethionine--8-amino-7-oxononanoate transaminase (EC 2.6.1.62). Genes: bioA (DJ021_05710, A0A328B083)
  (8S)-8-amino-7-oxononanoate + S-adenosyl-L-methionine = S-adenosyl-4-methylsulfanyl-2-oxobutanoate + (7R,8S)-7,8-diammoniononanoate [RHEA:16861]

Sub-pathway: biotin from 7,8-diaminononanoate
Step 1 of 2: dethiobiotin synthase (EC 6.3.3.3). Genes: bioD (DJ021_05720, A0A328B2U8)
  (7R,8S)-7,8-diammoniononanoate + CO2 + ATP = (4R,5S)-dethiobiotin + ADP + phosphate + 3 H(+) [RHEA:15805]
Step 2 of 2: biotin synthase (EC 2.8.1.6). Genes: bioB (DJ021_05695, A0A328B2N2)
  (4R,5S)-dethiobiotin + (sulfur carrier)-SH + 2 reduced [2Fe-2S]-[ferredoxin] + 2 S-adenosyl-L-methionine = (sulfur carrier)-H + biotin + 2 5'-deoxyadenosine + 2 L-methionine + 2 oxidized [2Fe-2S]-[ferredoxin] [RHEA:22060]

Not placed at a step:
Member: 8-amino-7-oxononanoate synthase (EC 2.3.1.47). Genes: bioF (DJ021_05715, A0A328AXJ6)
  6-carboxyhexanoyl-[ACP] + L-alanine + H(+) = (8S)-8-amino-7-oxononanoate + holo-[ACP] + CO2 [RHEA:42288]
